Jasmonic acid biosynthesis

Organism: Vigna angularis
Source: Plant Reactome R-VAN-1119332; GO: jasmonic acid biosynthetic process (GO:0009695)

Inferred computationally, by protein orthology, from the curated rice pathway; names of forms and residue numbers follow that pathway's proteins.

Parent pathway: Hormone signaling, transport, and metabolism

Steps in order:

1. Allene-oxide cyclase
12,13(S)-epoxylinolenate → 12-oxo-cis-10,15-phytodienoate
Takes place in: cytosol
Catalyst: LOC108327936, allene-oxide cyclase activity (EC 5.3.99.6)
Where:
  12,13(S)-epoxylinolenate = (9Z,13S,15Z)-12,13-epoxyoctadeca-9,11,15-trienoic acid
  12-oxo-cis-10,15-phytodienoate = (15Z)-12-oxophyto-10,15-dienoic acid
Leads to: step 2

2. 12-oxophytodienoate reductase
NADPH + 12-oxo-cis-10,15-phytodienoate + H+ → NADP+ + 3-oxo-2-(cis-2'-pentenyl)-cyclopentane-1-octanoate
Takes place in: cytosol
Catalyst: Homologues of 12-oxophytodienoate reductase (LOC_OS08G35740.1), 12-oxophytodienoate reductase activity (EC 1.3.1.42)
Where:
  3-oxo-2-(cis-2'-pentenyl)-cyclopentane-1-octanoate = 8-[(1R,2R)-3-oxo-2-{(Z)-pent-2-en-1-yl}cyclopentyl]octanoic acid
  Homologues of 12-oxophytodienoate reductase (LOC_OS08G35740.1) = any of LOC108338315, LR48_Vigan07g139100

3. a phosphatidylcholine+H2O->a 1-acyl-2-lyso-glycerophosphocholine+linolenate
PC + H2O → 1-acylglycerophosphocholine + ALA
Takes place in: cytosol
Catalyst: LOC108344720, A2-type glycerophospholipase activity (EC 3.1.1.4)
Where:
  PC = 1,2-diacyl-sn-glycero-3-phosphocholine
  ALA = alpha-linolenic acid
Leads to: step 4

4. O2+linolenate->13-HPOT
ALA + O2 → 13-HPOT
Takes place in: cytosol
Catalyst: Linoleate 13S-lipoxygenase., linoleate 13S-lipoxygenase activity (EC 1.13.11.12)
Where:
  13-HPOT = (9Z,11E,13S,15Z)-13-hydroperoxyoctadeca-9,11,15-trienoic acid
  Linoleate 13S-lipoxygenase. = any of Homologues of lipoxygenase protein (LOC_OS03G08220.1), LR48_Vigan08g159900
  Homologues of lipoxygenase protein (LOC_OS03G08220.1) = any of LOC108347472, LOC108341692, LOC108319146

Genes (8): LOC108319146, LOC108327936, LOC108338315, LOC108341692, LOC108344720, LOC108347472, LR48_Vigan07g139100, LR48_Vigan08g159900